A KEGG organism pathway
Organism: Escherichia coli BL21(DE3) (Prokaryotes > Bacteria > Enterobacteria > Escherichia)
Derived from the reference map by orthology, which does not show that the pathway is active here.

## Reaction sequence 1
1) 3-Phospho-D-glycerate => 3-Phosphonooxypyruvate. 3-Phospho-D-glycerate + NAD+ <=> 3-Phosphonooxypyruvate + NADH + H+ (R01513, EC 1.1.1.95). Catalysed by D-3-phosphoglycerate dehydrogenase / 2-oxoglutarate reductase: serA (B21_02707).
2) 3-Phosphonooxypyruvate => O-Phospho-L-serine. O-Phospho-L-serine + 2-Oxoglutarate <=> 3-Phosphonooxypyruvate + L-Glutamate (R04173, EC 2.6.1.52). Catalysed by phosphoserine aminotransferase: serC (B21_00918).
3) O-Phospho-L-serine => L-Serine. O-Phospho-L-serine + H2O <=> L-Serine + Orthophosphate (R00582, EC 3.1.3.3). Catalysed by phosphoserine phosphatase: serB (B21_04229).

## Reaction sequence 2 (genes listed for only part of it)
1) Formaldehyde => Glycerone. Reaction R01440. No gene is listed for this step.
2) Glycerone => Glycerone phosphate. Reaction R01011. No gene is listed for this step.
3) Glycerone phosphate <=> D-Fructose 1,6-bisphosphate. D-Fructose 1,6-bisphosphate <=> Glycerone phosphate + D-Glyceraldehyde 3-phosphate (R01068, EC 4.1.2.13). Catalysed by fructose-bisphosphate aldolase, class II: fbaA (B21_02719); fructose-bisphosphate aldolase, class I: fbaB (B21_01989).
4) D-Fructose 1,6-bisphosphate => D-Fructose 6-phosphate. D-Fructose 1,6-bisphosphate + H2O <=> D-Fructose 6-phosphate + Orthophosphate (R00762, EC 3.1.3.11). Catalysed by fructose-1,6-bisphosphatase II: yggF (B21_02724), glpX (B21_03759); fructose-1,6-bisphosphatase I: fbp (B21_04064).

## Further reactions
  Glycine => L-Serine. 5,10-Methylenetetrahydrofolate + Glycine + H2O <=> Tetrahydrofolate + L-Serine (R00945, EC 2.1.2.1). Catalysed by glycine hydroxymethyltransferase: glyA (B21_02407).
  2-Phospho-D-glycerate <=> Phosphoenolpyruvate. 2-Phospho-D-glycerate <=> Phosphoenolpyruvate + H2O (R00658, EC 4.2.1.11). Catalysed by enolase 1/2/3: eno (B21_02586).
  Phosphoenolpyruvate => Oxaloacetate. Orthophosphate + Oxaloacetate <=> H2O + Phosphoenolpyruvate + CO2 (R00345, EC 4.1.1.31). Catalysed by phosphoenolpyruvate carboxylase: ppc (B21_03790).
  Oxaloacetate => (S)-Malate. (S)-Malate + NAD+ <=> Oxaloacetate + NADH + H+ (R00342, EC 1.1.1.37). Catalysed by malate dehydrogenase: mdh (B21_03047).
  Acetate <=> Acetyl phosphate. ATP + Acetate <=> ADP + Acetyl phosphate (R00315, EC 2.7.2.1). Catalysed by acetate kinase: ackA (B21_02181).
  Acetyl phosphate <=> Acetyl-CoA. Acetyl-CoA + Orthophosphate <=> CoA + Acetyl phosphate (R00230, EC 2.3.1.8). Catalysed by phosphate acetyltransferase: pta (B21_02182).
  Acetate <=> Acetyl-CoA. ATP + Acetate + CoA <=> AMP + Diphosphate + Acetyl-CoA (R00235, EC 6.2.1.1). Catalysed by acetyl-CoA synthetase: acs (B21_03901).
  (2R)-3-Sulfolactate => 3-Sulfopyruvate. (2R)-3-Sulfolactate + NAD+ <=> 3-Sulfopyruvate + NADH + H+ (R07136, EC 1.1.1.37). Catalysed by malate dehydrogenase: mdh.
  D-Fructose 6-phosphate => D-Fructose 1,6-bisphosphate. ATP + D-Fructose 6-phosphate <=> ADP + D-Fructose 1,6-bisphosphate (R00756, EC 2.7.1.11). Catalysed by 6-phosphofructokinase 1: pfkA (B21_03750); 6-phosphofructokinase 2: pfkB (B21_01680).
  L-Serine => 5,10-Methylenetetrahydromethanopterin. L-Serine + 5,6,7,8-Tetrahydromethanopterin <=> 5,10-Methylenetetrahydromethanopterin + Glycine + H2O (R09099, EC 2.1.2.1). Catalysed by glycine hydroxymethyltransferase: glyA.
  2-Phospho-D-glycerate <=> 3-Phospho-D-glycerate (R01518, EC 5.4.2.11, 5.4.2.12). Catalysed by 2,3-bisphosphoglycerate-dependent phosphoglycerate mutase: gpmA (B21_00697); 2,3-bisphosphoglycerate-independent phosphoglycerate mutase: gpmM (B21_03421); 2,3-bisphosphoglycerate-dependent phosphoglycerate mutase: ytjC (B21_04236).
  Formate => CO2. Formate + NAD+ <=> H+ + CO2 + NADH (R00519, EC 1.17.1.9). Catalysed by formate dehydrogenase major subunit: fdoG (B21_03728); formate dehydrogenase iron-sulfur subunit: fdoH (B21_03727); formate dehydrogenase subunit gamma: fdoI (B21_03726).
  CO2 => Formate. CO2 + Hydrogen <=> Formate (R12754, EC 1.17.98.5). Catalysed by formate dehydrogenase (hydrogenase) / hydrogen-dependent carbon dioxide reductase: fdhF (B21_03911).
  Pyruvate => Phosphoenolpyruvate. ATP + Pyruvate + H2O <=> AMP + Phosphoenolpyruvate + Orthophosphate (R00199, EC 2.7.9.2). Catalysed by pyruvate, water dikinase: pps (B21_01660).
  S-(Hydroxymethyl)glutathione => S-Formylglutathione. S-(Hydroxymethyl)glutathione + NAD+ <=> S-Formylglutathione + NADH + H+ (R06983, EC 1.1.1.284). Catalysed by S-(hydroxymethyl)glutathione dehydrogenase / alcohol dehydrogenase: frmA (B21_00314).
  S-Formylglutathione => Formate. S-Formylglutathione + H2O <=> Formate + Glutathione (R00527, EC 3.1.2.12). Catalysed by S-formylglutathione hydrolase: frmB (B21_00313), yeiG (B21_02042).
  Trimethylamine N-oxide => Trimethylamine. Trimethylamine + 2 Ferricytochrome c + H2O <=> Trimethylamine N-oxide + 2 Ferrocytochrome c + 2 H+ (R02560, EC 1.7.2.3). Catalysed by trimethylamine-N-oxide reductase (cytochrome c): torA (B21_01007); trimethylamine-N-oxide reductase (cytochrome c): torZ (B21_01831).

## Other genes on the map
  torC (B21_01006): TorC trimethylamine N-oxide reductase, cytochrome c-type subunit, subunit of trimethylamine N-oxide reductase I [K03532]
  torD (B21_01008): chaperone protein for trimethylamine-N-oxide oxidoreductase I [K03533]
  torY (B21_01833): trimethylamine N-oxide reductase III, c-type cytochrome subunit, subunit of trimethylamine N-oxide reductase III [K07821]

## Compounds on the reference map, across all species
CO2; Pyruvate; Acetyl-CoA; Acetate; Oxaloacetate; Glycine; Glyoxylate; Formate; L-Serine; Formaldehyde; Phosphoenolpyruvate; L-Tyrosine; D-Fructose 6-phosphate; Tetrahydrofolate; Glycerone phosphate; D-Glyceraldehyde 3-phosphate; Methanol; 5,10-Methylenetetrahydrofolate; (S)-Malate; Hydroxypyruvate; Glycerone; 3-Phospho-D-glycerate; D-Ribulose 5-phosphate; Methylamine; Acetyl phosphate; D-Xylulose 5-phosphate; CO; D-Glycerate; 2-Oxoadipate; D-Fructose 1,6-bisphosphate; Tyramine; Dimethylamine; Trimethylamine; Sulfoacetaldehyde; 2-Phospho-D-glycerate; Methanofuran; Coenzyme F420; Formylmethanofuran; O-Phospho-L-serine; S-Formylglutathione; N-Methyl-L-glutamate; Reduced coenzyme F420; Trimethylamine N-oxide; 5,6,7,8-Tetrahydromethanopterin; 5-Formyl-5,6,7,8-tetrahydromethanopterin; Methane; 3-Phosphonooxypyruvate; Coenzyme M; 2-(Methylthio)ethanesulfonate; 5,10-Methenyltetrahydromethanopterin; L-Malyl-CoA; 5,10-Methylenetetrahydromethanopterin; 5-Methyl-5,6,7,8-tetrahydromethanopterin; Coenzyme B; 5-Amino-6-(1-D-ribitylamino)uracil; Coenzyme M 7-mercaptoheptanoylthreonine-phosphate heterodisulfide; 3-Sulfopyruvate; D-arabino-Hex-3-ulose 6-phosphate; (2R)-O-Phospho-3-sulfolactate; (2R)-3-Sulfolactate; S-(Hydroxymethyl)glutathione; (R)-(Homo)2-citrate; 2-Oxopimelate; 2-Oxosuberate; 7-Oxoheptanoic acid; 7-Mercaptoheptanoic acid; 7-Mercaptoheptanoylthreonine; (-)-threo-Iso(homo)2-citrate; (R)-(Homo)3-citrate; (-)-threo-Iso(homo)3-citrate; 5-Methyl-H4SPT; Tetrahydrosarcinapterin; Coenzyme F420-3; Coenzyme F420-1; Coenzyme F420-0; 7,8-Didemethyl-8-hydroxy-5-deazariboflavin; (2S)-Lactyl-2-diphospho-5'-guanosine; (2S)-2-Phospholactate; cis-(Homo)2-aconitate; cis-(Homo)3-aconitate; gamma-Glutamyltyramine; (5-Formylfuran-3-yl)methyl phosphate; [5-(Aminomethyl)furan-3-yl]methyl phosphate; [5-(Aminomethyl)furan-3-yl]methyl diphosphate; (4-{4-[2-(gamma-L-Glutamylamino)ethyl]phenoxymethyl}furan-2-yl)methanamine; 5-Amino-5-(4-hydroxybenzyl)-6-(D-ribitylimino)-5,6-dihydrouracil; Dehydro coenzyme F420-0; Enolpyruvoyl-2-diphospho-5'-guanosine

This pathway is Methane metabolism - Escherichia coli BL21(DE3).
KEGG pathway ebe00680
Class: Metabolism > Energy metabolism

Methane is metabolized principally by methanotrophs and methanogens in the global carbon cycle. Methanotrophs consume methane as the only source of carbon, while methanogens produce methane as a metabolic byproduct. Methylotrophs, which are microorganisms that can obtain energy for growth by oxidizing one-carbon compounds, such as methanol and methane, are situated between methanotrophs and methanogens. Methanogens can obtain energy for growth by converting a limited number of substrates to methane under anaerobic conditions. Three types of methanogenic pathways are known: CO2 to methane, methanol to methane, and acetate to methane. Methanogens use 2-mercaptoethanesulfonate (CoM; coenzyme M) as the terminal methyl carrier in methanogenesis and have four enzymes for CoM biosynthesis. Coenzyme B-Coenzyme M heterodisulfide reductase (Hdr), requiring for the final reaction steps of methanogenic pathway, is divided into two types: cytoplasmic HdrABC in most methanogens and membrane-bound HdrED in Methanosarcina species. In methanotrophs and methyltrophs methane is oxidized to form formaldehyde, which is at the diverging point for further oxidation to CO2 for energy source and assimilation for biosynthesis. There are three pathways that convert formaldehyde to C2 or C3 compounds: serine pathway, ribulose monophosphate pathway, and xylulose monophosphate pathway. The first two pathways are found in prokaryotes and the third is found in yeast. As a special case of methylotrophs, various amines can be used as carbon sources in trimethylamine metabolism.

## Modules complete in this genome
  Serine biosynthesis, glycerate-3P => serine (M00020)

## Related pathways
  Glycolysis / Gluconeogenesis; Pentose phosphate pathway; Glycine, serine and threonine metabolism; Lysine biosynthesis; Glyoxylate and dicarboxylate metabolism; Other carbon fixation pathways; Riboflavin metabolism; Folate biosynthesis; Nitrogen metabolism; Sulfur metabolism
